# Fatty acid degradation - Dialister hominis
KEGG pathway dho00071
Organism: Dialister hominis (Prokaryotes > Bacteria > other Bacillota > Dialister)
The steps and any description are KEGG's general ones. This genome's genes are matched to them by orthology.
Class: Metabolism > Lipid metabolism

Reactions
* 3-Oxohexanoyl-CoA <=> Butanoyl-CoA + Acetyl-CoA. Acetyl-CoA + Butanoyl-CoA <=> CoA + 3-Oxohexanoyl-CoA (R01177, EC 2.3.1.9). Catalysed by acetyl-CoA C-acetyltransferase: Dia5BBH33_05380.
* Acetoacetyl-CoA <=> Acetyl-CoA. 2 Acetyl-CoA <=> CoA + Acetoacetyl-CoA (R00238, EC 2.3.1.9). Catalysed by acetyl-CoA C-acetyltransferase: Dia5BBH33_05380.
* Hexadecanoic acid <=> Palmitoyl-CoA. ATP + Hexadecanoic acid + CoA <=> AMP + Palmitoyl-CoA + Diphosphate (R01280, EC 6.2.1.3). Catalysed by long-chain-fatty-acid---CoA ligase: Dia5BBH33_17900, Dia5BBH33_21040.
* Aldehyde <=> Fatty acid. Aldehyde + NAD+ + H2O <=> Fatty acid + NADH + H+ (R00631, EC 1.2.1.3). Catalysed by aldehyde dehydrogenase (NAD+): Dia5BBH33_02840, Dia5BBH33_15200.

Modules complete in this genome
* beta-Oxidation, acyl-CoA synthesis (M00086)
